Phosphotransferase system (PTS) - Peribacillus sp. R9-11
KEGG pathway peri02060
Organism: Peribacillus sp. R9-11 (Prokaryotes > Bacteria > Bacilli > Peribacillus)
Genes are placed on KEGG's reference pathway by orthology. The organism may not use every step.
Class: Environmental Information Processing > Membrane transport

## Interactions and regulation (reference wiring, genes placed by orthology)
Key: -> activation, -| inhibition, => induced expression, =| repressed expression, --- binding, -+- dissociation, ..> indirect effect, -/- lost interaction, ... state change.
ptsP -> RE409_07755 [ptsH] (phosphorylation)
RE409_07755 [ptsH] -> nagE; RE409_11235 [malX]; RE409_12595 [scrA]; treP; the complex of celB/RE409_09310 [celB]/RE409_17420 [celB] + RE409_09305 [celA]/RE409_17425 [celA]/RE409_28730 [celA] + RE409_09315 [celC]/RE409_17405 [celC]/RE409_28720 [celC]; RE409_21940 [mtlA]/RE409_28645 [mtlA]; RE409_14005 [gatC]; the complex of RE409_23210 [ulaA] + RE409_23215 [ulaB]/RE409_23220 [ulaB]; ptsG (phosphorylation)
ptsG is linked to D-Glucose 6-phosphate (relation type not given)
nagE is linked to N-Acetyl-D-glucosamine 6-phosphate (relation type not given)
RE409_11235 [malX] is linked to Maltose 6'-phosphate/D-Glucose 6-phosphate (relation type not given)
RE409_12595 [scrA] is linked to Sucrose 6-phosphate (relation type not given)
treP is linked to alpha,alpha'-Trehalose 6-phosphate (relation type not given)
RE409_14005 [gatC] is linked to Galactitol 1-phosphate (relation type not given)
RE409_21940 [mtlA]/RE409_28645 [mtlA] is linked to D-Mannitol 1-phosphate (relation type not given)
The complex of RE409_23210 [ulaA] + RE409_23215 [ulaB]/RE409_23220 [ulaB] is linked to L-Ascorbate 6-phosphate (relation type not given)
The complex of celB/RE409_09310 [celB]/RE409_17420 [celB] + RE409_09305 [celA]/RE409_17425 [celA]/RE409_28730 [celA] + RE409_09315 [celC]/RE409_17405 [celC]/RE409_28720 [celC] is linked to N,N'-Diacetylchitobiose 6'-phosphate/6-Phospho-beta-D-glucosyl-(1,4)-D-glucose (relation type not given)
RE409_07755 [ptsH] -> RE409_16420 [fruA] (phosphorylation)
pfkB is linked to beta-D-Fructose 1,6-bisphosphate (relation type not given)
N-Acetyl-D-glucosamine is linked to nagE (relation type not given)
Maltose/D-Glucose is linked to RE409_11235 [malX] (relation type not given)
D-Glucose/D-Glucoside is linked to ptsG (relation type not given)
Sucrose is linked to RE409_12595 [scrA] (relation type not given)
alpha,alpha-Trehalose is linked to treP (relation type not given)
Galactitol is linked to RE409_14005 [gatC] (relation type not given)
Mannitol is linked to RE409_21940 [mtlA]/RE409_28645 [mtlA] (relation type not given)
Ascorbate is linked to the complex of RE409_23210 [ulaA] + RE409_23215 [ulaB]/RE409_23220 [ulaB] (relation type not given)
Cellobiose/Chitobiose is linked to the complex of celB/RE409_09310 [celB]/RE409_17420 [celB] + RE409_09305 [celA]/RE409_17425 [celA]/RE409_28730 [celA] + RE409_09315 [celC]/RE409_17405 [celC]/RE409_28720 [celC] (relation type not given)

## Genes
ptsP (RE409_07760): (GenBank) phosphoenolpyruvate--protein phosphotransferase [K08483; EC 2.7.3.9]
RE409_07755: phosphocarrier protein HPr [K02784]
ptsG (RE409_01920): (GenBank) glucose-specific PTS transporter subunit IIBC [K20118; EC 2.7.1.199]
nagE (RE409_01285): (GenBank) N-acetylglucosamine-specific PTS transporter subunit IIBC [K02804; EC 2.7.1.193]
nagE (RE409_12615): (GenBank) N-acetylglucosamine-specific PTS transporter subunit IIBC [K02804; EC 2.7.1.193]
RE409_11235: maltose/glucose-specific PTS transporter subunit IIC [K02791; EC 2.7.1.199, 2.7.1.208]
RE409_12595: PTS transporter subunit EIIC [K02810; EC 2.7.1.211]
treP (RE409_02655): (GenBank) PTS system trehalose-specific EIIBC component [K02819; EC 2.7.1.201]
RE409_21940: PTS mannitol transporter subunit IICBA [K02800; EC 2.7.1.197]
RE409_28645: PTS mannitol transporter subunit IIBC [K02800; EC 2.7.1.197]
RE409_09315: PTS lactose/cellobiose transporter subunit IIA [K02759; EC 2.7.1.196, 2.7.1.205]
RE409_17405: PTS lactose/cellobiose transporter subunit IIA [K02759; EC 2.7.1.196, 2.7.1.205]
RE409_28720: PTS lactose/cellobiose transporter subunit IIA [K02759; EC 2.7.1.196, 2.7.1.205]
RE409_09305: PTS sugar transporter subunit IIB [K02760; EC 2.7.1.196, 2.7.1.205]
RE409_17425: PTS sugar transporter subunit IIB [K02760; EC 2.7.1.196, 2.7.1.205]
RE409_28730: PTS sugar transporter subunit IIB [K02760; EC 2.7.1.196, 2.7.1.205]
RE409_09310: PTS transporter subunit EIIC [K02761]
RE409_17420: PTS sugar transporter subunit IIC [K02761]
celB (RE409_28725): (GenBank) PTS cellobiose transporter subunit IIC [K02761]
RE409_14005: PTS transporter subunit IIC [K02775]
RE409_23215: PTS sugar transporter subunit IIB [K02822; EC 2.7.1.194]
RE409_23220: PTS sugar transporter subunit IIB [K02822; EC 2.7.1.194]
RE409_23210: PTS ascorbate transporter subunit IIC [K03475]
RE409_16420: fructose-specific PTS transporter subunit EIIC [K02770; EC 2.7.1.202]
pfkB (RE409_16425): (GenBank) 1-phosphofructokinase [K00882; EC 2.7.1.56]
